NAD Metabolism in Desulfovirgula thermocuniculi DSM 16036
Subsystem of EMBL GEMs Desulfovirgula thermocuniculi DSM 16036, a genome-scale metabolic model of Desulfovirgula thermocuniculi DSM 16036. It holds 3 reactions and 3 genes.
The model file names no subsystems; reactions are grouped by the subsystem or pathway that their identifiers have in BiGG, VMH, KEGG or MetaCyc, so a group may be only a fragment of its pathway.

reaction | equation | compartment | EC | gene rule | PMID
NADS2: Nicotinate-mononucleotide adenylyltransferase | ATP + Deamino-NAD+ + L-Glutamine + H2O -> AMP + L-Glutamate + H+ + NAD+ + Diphosphate | cytosol | 6.3.5.1 | WP_027718995.1 or WP_035107402.1 | -
NMNHYD: Nicotinamide ribonucleotide phosphohydrolase | H2O + NMN -> Phosphate + N Ribosylnicotinamide C11H15N2O5 | cytosol | 3.1.3.5 | WP_027718335.1 | -
PNP: Purine nucleoside phosphorylase | Phosphate + N Ribosylnicotinamide C11H15N2O5 <-> H+ + Nicotinamide + Alpha-D-Ribose 1-phosphate | cytosol | 2.4.2.1 | - | -

Genes: WP_027718995.1, WP_035107402.1, WP_027718335.1